Post-transcriptional silencing by small RNAs

Organism: Xenopus tropicalis
Source: Reactome R-XTR-426496; GO: regulatory ncRNA-mediated post-transcriptional gene silencing (GO:0035194)

Inferred computationally, by protein orthology, from the curated human pathway; names of forms and residue numbers follow that pathway's proteins.

Evidence (PubMed): 19330724, 17560368, 19239886, 18692607, 17197185, 16510870, 15284456, 15260970, 12154197, 26077373, 17632058, 17128271, 19174539, 19412884, 19477631

Parent pathway: Gene Silencing by RNA

Steps (the source gives no order):

1. RISC binds inexactly matching target RNAs
RISC + TNRC6 (GW182) + RNA (inexact match) → TNRC6:RISC:Target RNA (inexact match)
Takes place in: cytosol
Where:
  RISC = any of Endonucleolytic RISC, Nonendonucleolytic RISC
  Endonucleolytic RISC = any of AGO2:miRNA, AGO2:siRNA
  AGO2:miRNA = complex of Ghost homologue of miRNA, AGO2
  AGO2:siRNA = complex of siRNA, AGO2
  Nonendonucleolytic RISC = any of AGO1:miRNA, AGO1:siRNA, AGO3:miRNA, AGO3:siRNA, AGO4:miRNA, AGO4:siRNA
  AGO1:miRNA = complex of Ghost homologue of miRNA, ago1
  AGO1:siRNA = complex of siRNA, ago1
  AGO3:miRNA = complex of Ghost homologue of miRNA, ago3
  AGO3:siRNA = complex of siRNA, ago3
  AGO4:miRNA = complex of Ghost homologue of miRNA, ago4
  AGO4:siRNA = complex of siRNA, ago4
  TNRC6 (GW182) = any of TNRC6B, TNRC6C
  TNRC6:RISC:Target RNA (inexact match) = complex of RISC, TNRC6 (GW182), RNA (inexact match)
Evidence (PubMed): 18978028, 26140367, 19383768, 15014042, 18461144, 28781232, 16289642, 19398495, 24043833, 25568082, 16284623, 17632058, 25359968, 19470757, 17128271
Follows, from another pathway: Removal of miRNA passenger strand (in MicroRNA (miRNA) biogenesis); C3PO hydrolyzes cleaved passenger strand (in Small interfering RNA (siRNA) biogenesis)

2. Endonucleolytic RISC hydrolyzes target RNAs
RNA (exact match) → 2 Cleaved RNA with 5' Phosphate and 3' Hydroxyl
Takes place in: cytosol
Enzyme or catalyst: Endonucleolytic RISC, RNA endonuclease activity (active unit: AGO2)
Evidence (PubMed): 16289642, 18978028, 15260970, 15284456, 12154197, 26140367, 17632058, 15800637, 19470757
Follows, from another pathway: C3PO hydrolyzes cleaved passenger strand (in Small interfering RNA (siRNA) biogenesis)

3. Nonendonucleolytic RISC binds exactly matching target RNAs
TNRC6 (GW182) + Nonendonucleolytic RISC + RNA (exact match) → TNRC6:Nonendonucleolytic RISC:Target RNA (exact match)
Takes place in: cytosol
Where:
  TNRC6:Nonendonucleolytic RISC:Target RNA (exact match) = complex of TNRC6 (GW182), Nonendonucleolytic RISC, RNA (exact match)
Evidence (PubMed): 16289642, 16284623, 17632058, 17128271
Follows, from another pathway: Dicer cleaves double-stranded RNA to yield double-stranded siRNA (in Small interfering RNA (siRNA) biogenesis)

Members (6): ago1, ago2, ago3, ago4, tnrc6b, tnrc6c